Organism: Symmachiella dynata Mal52, genome GCF_007747995.1 (Planctomycetota); 7 of 8 orthologous groups of one pathway present.

- UbiE, Ubiquinone/menaquinone biosynthesis C-methylase UbiE/MenG (COG2226): Mal52_RS01290 (WP_145373803.1, 235 aa), Mal52_RS02625 (WP_145374129.1, 246 aa), Mal52_RS03270 (WP_145374304.1, 260 aa), Mal52_RS05175 (WP_145374643.1, 266 aa), Mal52_RS08750 (WP_145375485.1, 399 aa), Mal52_RS08775 (WP_197534761.1, 264 aa), Mal52_RS10930 (WP_231962122.1, 222 aa), Mal52_RS12445 (WP_145376505.1, 254 aa), Mal52_RS13425 (WP_145376719.1, 145 aa), Mal52_RS22495 (WP_145378771.1, 234 aa), Mal52_RS22520 (WP_145378775.1, 245 aa), Mal52_RS23395 (WP_145378937.1, 227 aa), Mal52_RS23965 (WP_145379042.1, 252 aa), Mal52_RS24345 (WP_145379114.1, 269 aa), Mal52_RS29095 (WP_145380400.1, 248 aa)
- CypX, Cytochrome P450 (COG2124; EC 1.14.14.46): Mal52_RS11840 (WP_197534844.1, 513 aa)
  a C2-C8-saturated long-chain fatty acyl-[ACP] + 2 reduced [flavodoxin] + 3 O2 = 6-carboxyhexanoyl-[ACP] + a fatty aldehyde + 2 oxidized [flavodoxin] + 3 H2O + 3 H(+)
- BioF, 7-keto-8-aminopelargonate synthetase (COG0156; EC 2.3.1.47): Mal52_RS03035 (WP_145374261.1, 395 aa), Mal52_RS24355 (WP_145379116.1, 394 aa)
  6-carboxyhexanoyl-[ACP] + L-alanine + H(+) = (8S)-8-amino-7-oxononanoate + holo-[ACP] + CO2
- BioA, Adenosylmethionine-8-amino-7-oxononanoate aminotransferase (COG0161; EC 2.6.1.62): Mal52_RS06835 (WP_145374961.1, 425 aa), Mal52_RS12290 (WP_145376449.1, 450 aa)
  (8S)-8-amino-7-oxononanoate + S-adenosyl-L-methionine = S-adenosyl-4-methylsulfanyl-2-oxobutanoate + (7R,8S)-7,8-diammoniononanoate
- BioD, Dethiobiotin synthetase (COG0132; EC 6.3.3.3): Mal52_RS18925 (WP_145377962.1, 231 aa)
  (7R,8S)-7,8-diammoniononanoate + CO2 + ATP = (4R,5S)-dethiobiotin + ADP + phosphate + 3 H(+)
- BioB, Biotin synthase (COG0502; EC 2.8.1.6): Mal52_RS19905 (WP_145378271.1, 347 aa)
  (4R,5S)-dethiobiotin + (sulfur carrier)-SH + 2 reduced [2Fe-2S]-[ferredoxin] + 2 S-adenosyl-L-methionine = (sulfur carrier)-H + biotin + 2 5'-deoxyadenosine + 2 L-methionine + 2 oxidized [2Fe-2S]-[ferredoxin]
- BirA2, Biotin-protein ligase (COG0340; EC 6.3.4.15): Mal52_RS13415 (WP_197534889.1, 263 aa), Mal52_RS13925 (WP_197534904.1, 267 aa)
  biotin + L-lysyl-[protein] + ATP = N(6)-biotinyl-L-lysyl-[protein] + AMP + diphosphate + H(+)
Not found in this genome: BioW (COG1424)

Pathway or system: Biotin biosynthesis.
